Pathway: Cyanoamino acid metabolism - Heterobasidion irregulare
KEGG pathway hir00460
Organism: Heterobasidion irregulare (Eukaryotes > Fungi > Basidiomycetes > Agaricomycetes)
Derived from the reference map by orthology, which does not show that the pathway is active here.
Class: Metabolism > Metabolism of other amino acids

Reactions
  Formamide => Ammonia. Formamide + H2O <=> Formate + Ammonia (R00524, EC 3.5.1.49). Catalysed by formamidase: HETIRDRAFT_315982.
  alpha-Aminopropiononitrile => Alanine. alpha-Aminopropiononitrile + 2 H2O <=> Alanine + Ammonia (R03542, EC 3.5.5.1). Catalysed by nitrilase: HETIRDRAFT_482815.
  gamma-Amino-gamma-cyanobutanoate => Glutamate. gamma-Amino-gamma-cyanobutanoate + 2 H2O <=> Glutamate + Ammonia (R01887, EC 3.5.5.1). Catalysed by nitrilase: HETIRDRAFT_482815.
  L-Asparagine => L-Aspartate. L-Asparagine + H2O <=> L-Aspartate + Ammonia (R00485, EC 3.5.1.1). Catalysed by L-asparaginase / beta-aspartyl-peptidase: HETIRDRAFT_169216.
  3-Cyano-L-alanine => gamma-Glutamyl-beta-cyanoalanine. 3-Cyano-L-alanine + L-Glutamate <=> gamma-Glutamyl-beta-cyanoalanine + H2O (R03970, EC 2.3.2.2). Catalysed by gamma-glutamyltranspeptidase / glutathione hydrolase: HETIRDRAFT_153903; gamma-glutamyltranspeptidase / glutathione hydrolase / leukotriene-C4 hydrolase: HETIRDRAFT_155010.
  3-Aminopropiononitrile => gamma-Glutamyl-beta-aminopropiononitrile. 3-Aminopropiononitrile + L-Glutamate <=> gamma-Glutamyl-beta-aminopropiononitrile + H2O (R03971, EC 2.3.2.2). Catalysed by gamma-glutamyltranspeptidase / glutathione hydrolase: HETIRDRAFT_153903; gamma-glutamyltranspeptidase / glutathione hydrolase / leukotriene-C4 hydrolase: HETIRDRAFT_155010.
  Dhurrin => (S)-4-Hydroxymandelonitrile. Dhurrin + H2O <=> (S)-4-Hydroxymandelonitrile + beta-D-Glucose (R10035, EC 3.2.1.21). Catalysed by beta-glucosidase: HETIRDRAFT_123490, HETIRDRAFT_127478, HETIRDRAFT_181259, HETIRDRAFT_46597, HETIRDRAFT_482848, HETIRDRAFT_60775, HETIRDRAFT_68322.
  Glycine <=> L-Serine. 5,10-Methylenetetrahydrofolate + Glycine + H2O <=> Tetrahydrofolate + L-Serine (R00945, EC 2.1.2.1). Catalysed by glycine hydroxymethyltransferase: HETIRDRAFT_442258.
  Prunasin => Mandelonitrile. Prunasin + H2O <=> Mandelonitrile + D-Glucose (R02558, EC 3.2.1.21). Catalysed by beta-glucosidase: HETIRDRAFT_123490, HETIRDRAFT_127478, HETIRDRAFT_181259, HETIRDRAFT_46597, HETIRDRAFT_482848, HETIRDRAFT_60775, HETIRDRAFT_68322.
  Amygdalin => Prunasin. Prunasin + D-Glucose <=> Amygdalin + H2O (R02985, EC 3.2.1.21). Catalysed by beta-glucosidase: HETIRDRAFT_123490, HETIRDRAFT_127478, HETIRDRAFT_181259, HETIRDRAFT_46597, HETIRDRAFT_482848, HETIRDRAFT_60775, HETIRDRAFT_68322.
  Lotaustralin => (2R)-2-Hydroxy-2-methylbutanenitrile. Lotaustralin + H2O <=> (2R)-2-Hydroxy-2-methylbutanenitrile + beta-D-Glucose (R10039, EC 3.2.1.21). Catalysed by beta-glucosidase: HETIRDRAFT_123490, HETIRDRAFT_127478, HETIRDRAFT_181259, HETIRDRAFT_46597, HETIRDRAFT_482848, HETIRDRAFT_60775, HETIRDRAFT_68322.
  Linamarin => Acetone cyanohydrin. Linamarin + H2O <=> Acetone cyanohydrin + beta-D-Glucose (R10040, EC 3.2.1.21). Catalysed by beta-glucosidase: HETIRDRAFT_123490, HETIRDRAFT_127478, HETIRDRAFT_181259, HETIRDRAFT_46597, HETIRDRAFT_482848, HETIRDRAFT_60775, HETIRDRAFT_68322.

Compounds on the reference map, across all species
Ammonia; Glycine; L-Aspartate; L-Serine; L-Phenylalanine; L-Tyrosine; L-Cysteine; L-Asparagine; L-Valine; Glutamate; L-Isoleucine; Formamide; Mandelonitrile; Prunasin; Hydrogen cyanide; Alanine; Linamarin; 3-Cyano-L-alanine; Acetone cyanohydrin; N-Hydroxy-L-tyrosine; (E)-2-Methylpropanal oxime; (S)-4-Hydroxymandelonitrile; (E)-4-Hydroxyphenylacetaldoxime; Dhurrin; 3-Aminopropiononitrile; gamma-Glutamyl-beta-cyanoalanine; alpha-Aminopropiononitrile; gamma-Amino-gamma-cyanobutanoate; gamma-Glutamyl-beta-aminopropiononitrile; Amygdalin; Lotaustralin; N,N-Dihydroxy-L-tyrosine; Phenylacetonitrile; (Z)-Phenylacetaldehyde oxime; (2R)-2-Hydroxy-2-methylbutanenitrile; (E)-2-Methylbutanal oxime; N-Hydroxy-L-phenylalanine; (E)-Phenylacetaldoxime; N,N-Dihydroxy-L-phenylalanine; N-Hydroxy-L-isoleucine; N,N-Dihydroxy-L-isoleucine; (Z)-2-Methylbutanal oxime; N-Hydroxy-L-valine; N,N-Dihydroxy-L-valine; (Z)-2-Methylpropanal oxime

Related pathways
  Alanine, aspartate and glutamate metabolism; Glycine, serine and threonine metabolism; Cysteine and methionine metabolism; Valine, leucine and isoleucine biosynthesis; Tyrosine metabolism; Phenylalanine metabolism; beta-Alanine metabolism; Selenocompound metabolism; D-Amino acid metabolism; Glutathione metabolism; Nitrogen metabolism
